Pectin degradation in Parasedimentitalea marina

Class: Glycan metabolism. Proteins placed by automatic annotation (unreviewed entries).

Sub-pathway: 2-dehydro-3-deoxy-D-gluconate from pectin
Step 4 of 5: 5-dehydro-4-deoxy-D-glucuronate isomerase (EC 5.3.1.17). Genes: kduI (EBB79_01775, A0A3T0N878)
  5-dehydro-4-deoxy-D-glucuronate = 3-deoxy-D-glycero-2,5-hexodiulosonate [RHEA:23896]
